Organism: Brettanomyces nanus. Proteins placed by automatic annotation (unreviewed entries).

Other members. Genes: FOA43_002638 (A0A875RV65), FOA43_002376 (A0A875S0W1), FOA43_000830 (A0A875S0X9), FOA43_001954 (A0A875S3I0), FOA43_002656 (A0A875S4L3), FOA43_002643 (A0A875S5I4)

Pathway: cellulose degradation (glycan metabolism) in Brettanomyces nanus.
